One subsystem of EMBL GEMs Ensifer aridi TW10, a genome-scale metabolic model of Ensifer aridi TW10: 3 reactions and 11 genes.
The model file names no subsystems; reactions are grouped by the subsystem or pathway that their identifiers have in BiGG, VMH, KEGG or MetaCyc, so a group may be only a fragment of its pathway.

- ATP [cytosol] + H2O [cytosol] + L-Arginine [extracellular space] -> ADP [cytosol] + L-Arginine [cytosol] + H+ [cytosol] + Phosphate [cytosol]. L-arginine transport via ABC system (EC 3.6.3.21), encoded by WP_026615142.1 and WP_026615144.1 and WP_026616584.1.
- ATP [cytosol] + H2O [cytosol] + Raffinose [extracellular space] -> ADP [cytosol] + H+ [cytosol] + Phosphate [cytosol] + Raffinose [cytosol]. Raffinose transport via ABC system (import), encoded by WP_026614580.1 and WP_026615087.1 and WP_026618155.1.
- ATP [cytosol] + H2O [cytosol] + L-Threonine [extracellular space] -> ADP [cytosol] + H+ [cytosol] + Phosphate [cytosol] + L-Threonine [cytosol]. L-threonine transport via ABC system, encoded by WP_026612882.1 and WP_026618121.1 and WP_026618122.1 and WP_026618123.1 and WP_026618124.1.

Subsystem: ATP-driven transport